Organism: Brucella thiophenivorans. Proteins placed by automatic annotation (unreviewed entries).

Sub-pathway: D-glyceraldehyde 3-phosphate and glycerone phosphate from D-glucose
Step 2 of 4: glucose-6-phosphate isomerase (EC 5.3.1.9). Genes: pgi (CEV31_1548, A0A256FZ60)
  alpha-D-glucose 6-phosphate = beta-D-fructose 6-phosphate [RHEA:11816]
Step 4 of 4: fructose-bisphosphate aldolase (EC 4.1.2.13). Genes: fba (CEV31_1910, A0A256FX58)
  beta-D-fructose 1,6-bisphosphate = D-glyceraldehyde 3-phosphate + dihydroxyacetone phosphate [RHEA:14729]

Sub-pathway: D-glyceraldehyde 3-phosphate from glycerone phosphate
Step 1 of 1: triose-phosphate isomerase (EC 5.3.1.1). Genes: CEV31_1912 (A0A256FWX0), tpiA (CEV31_2574, A0A256FWY4)
  D-glyceraldehyde 3-phosphate = dihydroxyacetone phosphate [RHEA:18585]

Sub-pathway: pyruvate from D-glyceraldehyde 3-phosphate
Step 2 of 5: phosphoglycerate kinase (EC 2.7.2.3). Genes: pgk (CEV31_0732, A0A256G379)
  (2R)-3-phosphoglycerate + ATP = (2R)-3-phospho-glyceroyl phosphate + ADP [RHEA:14801]
Step 3 of 5: phosphoglycerate mutase (2,3-diphosphoglycerate-dependent) (EC 5.4.2.11); phosphoglycerate mutase (2,3-diphosphoglycerate-independent) (EC 5.4.2.12). Genes: gpmA (CEV31_1499, A0A256FYZ8)
  (2R)-2-phosphoglycerate = (2R)-3-phosphoglycerate [RHEA:15901]
Step 4 of 5: phosphopyruvate hydratase (EC 4.2.1.11). Genes: eno (CEV31_2569, A0A256FXS4)
  (2R)-2-phosphoglycerate = phosphoenolpyruvate + H2O [RHEA:10164]
Step 5 of 5: pyruvate kinase (EC 2.7.1.40). Genes: pyk (CEV31_0751, A0A256G2C0)
  pyruvate + ATP = phosphoenolpyruvate + ADP + H(+) [RHEA:18157]

Pathway: glycolysis (carbohydrate degradation) in Brucella thiophenivorans.
